One subsystem of Path2Models BMID000000140520, a genome-scale metabolic model of Medicago truncatula: 1 reaction and 6 genes.
The model assigns no subsystems; reactions are grouped by the KEGG pathway of their KEGG reaction, so a group may be only a fragment of its pathway. Arrows are two-way because the pipeline did not curate directions.

1. Acetyl-CoA:carbon-dioxide ligase (ADP-forming), EC 6.4.1.2
   H(+) + malonyl-CoA(5-) + ADP + phosphate ⇌ acetyl-CoA(4-) + ATP + bicarbonate  (intracellular)
   Genes: MTR_146s0011 or MTR_4g050870 or MTR_6g015020 or MTR_7g013100 or MTR_7g080290 or MTR_8g101330

Subsystem: Aflatoxin biosynthesis